Protein homeostasis > ubiquitin-proteasome system > ubiquitin-fold protein deconjugation > ubiquitin deconjugation > UBP deubiquitinase activities > deubiquitinase (UBP5/8-11)
Manihot esculenta, MapMan bin assignment (MapMan store resource 540)

Identifier: 19.2.3.1.1.3
Parent bin: Protein homeostasis > ubiquitin-proteasome system > ubiquitin-fold protein deconjugation > ubiquitin deconjugation > UBP deubiquitinase activities

Genes assigned to this bin (5):
- LOC110622889 (ubiquitin carboxyl-terminal hydrolase 8)
- LOC110626910 (ubiquitin carboxyl-terminal hydrolase 8)
- manes.06g031200
- LOC110626979 (ubiquitin carboxyl-terminal hydrolase 9)
- LOC110609002 (ubiquitin carboxyl-terminal hydrolase 9)
